Protein modification > S-nitrosylation > S-nitrosoglutathione reductase (GSNOR)
Beta vulgaris subsp. vulgaris, MapMan bin assignment (MapMan store resource 534)

Identifier: 18.7.1
Parent bin: Protein modification > S-nitrosylation

Genes assigned to this bin (1):
- bv7_166210_zdqx
